Type VI secretion system in Desulfonema limicola 5ac10

Genome GCF_017377355.1 (Thermodesulfobacteriota); 9 of 25 orthologous groups present.

- TssB, Type VI secretion system sheath component TssB/VipA/Hcp2 (COG3516): dnl_RS16105 (WP_207687267.1, 171 aa)
- TssC, Type VI secretion system sheath component TssC/VipB (COG3517): dnl_RS16110 (WP_207687268.1, 502 aa)
- TssD, Type VI secretion system tube protein TssD/Hcp (COG3157): dnl_RS09155 (WP_207691427.1, 168 aa)
- TssE, Type VI secretion system baseplate component TssE (COG3518): dnl_RS16125 (WP_207687271.1, 124 aa)
- TssF, Type VI secretion system baseplate component TssF/VasA (COG3519): dnl_RS16145 (WP_207687275.1, 539 aa)
- TssK, Type VI secretion system baseplate component TssK/ImpJ/VasE (COG3522): dnl_RS16120 (WP_207687270.1, 413 aa)
- TssL, Type VI secretion system membrane component TssL/VasF/DotU (COG3455): dnl_RS16150 (WP_207687276.1, 223 aa)
- TssM, Type VI secretion system membrane component TssM/ImcF/VasK (COG3523): dnl_RS16090 (WP_207687264.1, 1231 aa)
- PAAR, Type VI secretion system tip component, contains N-terminal Pro-Ala-Ala-Arg (PAAR) domain (COG4104): dnl_RS16075 (WP_207687261.1, 127 aa)
Not found in this genome: TssA (COG3515), TssG (COG3520), TssI (COG3501), TssJ (COG3521), TssN (COG6047), TssO (COG6048), Fha1 (COG3456), TagF (COG3913), TagJ (COG4455), TagO (COG6040), Tai4 (COG6045), Tsi6 (COG6042), Tsi6 (COG6043), TsiV (COG6046), Tae4 (COG6044), VasL (COG6041)
